Steroid biosynthesis in Glaucidium brasilianum

Class: Lipid metabolism. Proteins placed by automatic annotation (unreviewed entries).

Other members. Genes: Cyp17a1 (GLABRA_R06025, A0A7L0RFA5)
